Non-phosphorylated Entner-Doudoroff pathway in Methanolacinia petrolearia DSM 11571

Genome GCF_000147875.1 (Euryarchaeota); 1 of 11 orthologous groups present.

- CutC, Glyceraldehyde dehydrogenase small chain (COG2080; EC 1.2.99.8): MPET_RS13355 (WP_013330564.1, 488 aa)
  D-glyceraldehyde + A + H2O = (R)-glycerate + AH2 + H(+)
Not found in this genome: Gdh (COG1063), Gld (COG2303), Gnl (COG3386), GntK (COG3265), GntF (COG1070), Gad (COG4948), CutA (COG1529), CutB (COG1319), GckA (COG2379), GarK (COG1929)
